# Nucleotide excision repair - Caballeronia insecticola
KEGG pathway buo03420
Organism: Caballeronia insecticola (Prokaryotes > Bacteria > Betaproteobacteria > Caballeronia)
The steps and any description are KEGG's general ones. This genome's genes are matched to them by orthology.
Class: Genetic Information Processing > Replication and repair

Nucleotide excision repair (NER) is a mechanism to recognize and repair bulky DNA damage caused by compounds, environmental carcinogens, and exposure to UV-light. In humans hereditary defects in the NER pathway are linked to at least three diseases: xeroderma pigmentosum (XP), Cockayne syndrome (CS), and trichothiodystrophy (TTD). The repair of damaged DNA involves at least 30 polypeptides within two different sub-pathways of NER known as transcription-coupled repair (TCR-NER) and global genome repair (GGR-NER). TCR refers to the expedited repair of lesions located in the actively transcribed strand of genes by RNA polymerase II (RNAP II). In GGR-NER the first step of damage recognition involves XPC-hHR23B complex together with XPE complex (in prokaryotes, uvrAB complex). The following steps of GGR-NER and TCR-NER are similar.

## Genes
  mfd (BRPE64_ACDS13430): transcription-repair coupling factor [K03723; EC 5.6.2.4]
  uvrA (BRPE64_ACDS02660): UvrABC system protein
  BRPE64_BCDS10280: UvrA family protein [K03701]
  BRPE64_DCDS07750: excinuclease ABC
  uvrB (BRPE64_ACDS10330): UvrABC system protein [K03702]
  uvrC (BRPE64_ACDS19560): UvrABC system protein [K03703]
